A KEGG organism pathway
Organism: Serratia sp. AS12 (Prokaryotes > Bacteria > Enterobacteria > Serratia)
Derived from the reference map by orthology, which does not show that the pathway is active here.

Reactions
O-1-Alk-1-enyl-2-acyl-sn-glycero-3-phosphoethanolamine => 1-(1-Alkenyl)-sn-glycero-3-phosphoethanolamine. O-1-Alk-1-enyl-2-acyl-sn-glycero-3-phosphoethanolamine + H2O <=> 1-(1-Alkenyl)-sn-glycero-3-phosphoethanolamine + Carboxylate (R07379, EC 3.1.1.4). Catalysed by phospholipase A1/A2: SerAS12_0153.
O-1-Alk-1-enyl-2-acyl-sn-glycero-3-phosphoethanolamine => 1-Alkenyl-2-acylglycerol. O-1-Alk-1-enyl-2-acyl-sn-glycero-3-phosphoethanolamine + H2O <=> 1-Alkenyl-2-acylglycerol + Ethanolamine phosphate (R07381, EC 3.1.4.3). Catalysed by phospholipase C: SerAS12_4332.
1-Radyl-2-acyl-sn-glycero-3-phosphocholine => 1-Organyl-2-lyso-sn-glycero-3-phosphocholine. 1-Radyl-2-acyl-sn-glycero-3-phosphocholine + H2O <=> 1-Organyl-2-lyso-sn-glycero-3-phosphocholine + Carboxylate (R07387, EC 3.1.1.4). Catalysed by phospholipase A1/A2: SerAS12_0153.

This pathway is Ether lipid metabolism - Serratia sp. AS12.
KEGG pathway srs00565
Class: Metabolism > Lipid metabolism
